NAD(+) biosynthesis in Paenibacillus macerans

Class: Cofactor biosynthesis. Proteins placed by automatic annotation (unreviewed entries).

Sub-pathway: iminoaspartate from L-aspartate (oxidase route)
Step 1 of 1: L-aspartate oxidase (EC 1.4.3.16). Genes: nadB (DJ90_6168, A0A090XJY5)
  L-aspartate + O2 = iminosuccinate + H2O2 [RHEA:25876]

Sub-pathway: nicotinate D-ribonucleotide from nicotinate
Step 1 of 1: nicotinate phosphoribosyltransferase (EC 6.3.4.21). Genes: DJ90_2626 (A0A090ZY04)
  5-phospho-alpha-D-ribose 1-diphosphate + nicotinate + ATP + H2O = nicotinate beta-D-ribonucleotide + ADP + phosphate + diphosphate [RHEA:36163]

Sub-pathway: quinolinate from iminoaspartate
Step 1 of 1: quinolinate synthase (EC 2.5.1.72). Genes: nadA (DJ90_6169, A0A090XXZ6)
  iminosuccinate + dihydroxyacetone phosphate = quinolinate + phosphate + 2 H2O + H(+) [RHEA:25888]

Sub-pathway: nicotinate D-ribonucleotide from quinolinate
Step 1 of 1: nicotinate-nucleotide diphosphorylase (carboxylating) (EC 2.4.2.19). Genes: nadC (DJ90_6167, A0A090XHU7)
  nicotinate beta-D-ribonucleotide + CO2 + diphosphate = quinolinate + 5-phospho-alpha-D-ribose 1-diphosphate + 2 H(+) [RHEA:12733]

Sub-pathway: deamido-NAD(+) from nicotinate D-ribonucleotide
Step 1 of 1: nicotinate-nucleotide adenylyltransferase (EC 2.7.7.18). Genes: nadD (DJ90_492, A0A090ZIH6)
  nicotinate beta-D-ribonucleotide + ATP + H(+) = deamido-NAD(+) + diphosphate [RHEA:22860]

Sub-pathway: NAD(+) from deamido-NAD(+) (ammonia route)
Step 1 of 1: NAD(+) synthase (EC 6.3.1.5). Genes: nadE (DJ90_4188, A0A090ZQX7)
  deamido-NAD(+) + NH4(+) + ATP = AMP + diphosphate + NAD(+) + H(+) [RHEA:21188]
